External stimuli response > light
Oryza alta, MapMan bin assignment (PLAZA 5.0)

Identifier: 26.1
Parent bin: External stimuli response
Child terms with annotated genes: External stimuli response > light > red/far red light (31); External stimuli response > light > UV-A/blue light (65); External stimuli response > light > UV-B light (10)

External stimuli response > light > red/far red light (31):
- GWHGAZTO002080
- GWHGAZTO072623
- GWHGAZTO026400
- GWHGAZTO054543
- GWHGAZTO075618
- GWHGAZTO025671
- GWHGAZTO081703
- GWHGAZTO083329
- GWHGAZTO026715
- GWHGAZTO023675
- GWHGAZTO032659
- GWHGAZTO073862
- GWHGAZTO076869
- GWHGAZTO067661
- GWHGAZTO042082
- GWHGAZTO015842
- GWHGAZTO076312
- GWHGAZTO039904
- GWHGAZTO089703
- GWHGAZTO021018
- GWHGAZTO034414
- GWHGAZTO026990
- GWHGAZTO077286
- GWHGAZTO076616
- GWHGAZTO089768
- GWHGAZTO004831
- GWHGAZTO027404
- GWHGAZTO001744
- GWHGAZTO085180
- GWHGAZTO088675
- GWHGAZTO042009

External stimuli response > light > UV-A/blue light (65):
GWHGAZTO038011, GWHGAZTO020337, GWHGAZTO073583, GWHGAZTO088730, GWHGAZTO051912, GWHGAZTO063671, GWHGAZTO029442, GWHGAZTO028859, GWHGAZTO058916, GWHGAZTO064413, GWHGAZTO076392, GWHGAZTO078485, GWHGAZTO022939, GWHGAZTO010052, GWHGAZTO065268, GWHGAZTO016575, GWHGAZTO096119, GWHGAZTO000754, GWHGAZTO049404, GWHGAZTO082399, GWHGAZTO052234, GWHGAZTO019153, GWHGAZTO053546, GWHGAZTO018822, GWHGAZTO077054,
GWHGAZTO096006, GWHGAZTO029062, GWHGAZTO049070, GWHGAZTO089030, GWHGAZTO081392, GWHGAZTO098647, GWHGAZTO090075, GWHGAZTO032323, GWHGAZTO012349, GWHGAZTO070763, GWHGAZTO052154, GWHGAZTO078697, GWHGAZTO095714, GWHGAZTO011586, GWHGAZTO001342, GWHGAZTO039642, GWHGAZTO040877, GWHGAZTO071255, GWHGAZTO078484, GWHGAZTO068325, GWHGAZTO040915, GWHGAZTO029850, GWHGAZTO013261, GWHGAZTO079125, GWHGAZTO022390,
GWHGAZTO049523, GWHGAZTO039951, GWHGAZTO070451, GWHGAZTO033335, GWHGAZTO086817, GWHGAZTO079538, GWHGAZTO019584, GWHGAZTO098576, GWHGAZTO053581, GWHGAZTO075915, GWHGAZTO008467, GWHGAZTO060810, GWHGAZTO051606, GWHGAZTO027191, GWHGAZTO071974

External stimuli response > light > UV-B light (10):
- GWHGAZTO018994
- GWHGAZTO029681
- GWHGAZTO088264
- GWHGAZTO070626
- GWHGAZTO053471
- GWHGAZTO079359
- GWHGAZTO041004
- GWHGAZTO039528
- GWHGAZTO017059
- GWHGAZTO068788
